Pathway: DNA replication - Pectobacterium araliae
KEGG pathway parl03030
Organism: Pectobacterium araliae (Prokaryotes > Bacteria > Enterobacteria > Pectobacterium)
Projected from a reference pathway through KEGG orthologs, so not all of it need apply to this organism.
Only part of this genome's gene assignments is listed here.
Class: Genetic Information Processing > Replication and repair

[Genes]
* ligA (PEC302110_31680): DNA ligase (NAD+) [K01972; EC 6.5.1.2]
* ligB (PEC302110_40280): DNA ligase (NAD+) [K01972; EC 6.5.1.2]
* dnaB (PEC302110_32460): replicative DNA helicase [K02314; EC 5.6.2.3]
* dnaG (PEC302110_33650): DNA primase [K02316; EC 2.7.7.101]
* polA (PEC302110_40470): DNA polymerase I [K02335; EC 2.7.7.7]
* dnaE (PEC302110_09360): DNA polymerase III subunit alpha [K02337; EC 2.7.7.7]
* dnaN (PEC302110_00020): DNA polymerase III subunit beta [K02338; EC 2.7.7.7]
* holA (PEC302110_11720): DNA polymerase III subunit delta [K02340; EC 2.7.7.7]
* holB (PEC302110_24010): DNA polymerase III subunit delta' [K02341; EC 2.7.7.7]
* dnaQ (PEC302110_29350): DNA polymerase III subunit epsilon [K02342; EC 2.7.7.7]
* dnaX (PEC302110_10590): DNA polymerase III subunit gamma/tau [K02343; EC 2.7.7.7]
* ssb1 (PEC302110_32680): single-strand DNA-binding protein [K03111]
* rnhA (PEC302110_29360): ribonuclease HI [K03469; EC 3.1.26.4]
* rnhB (PEC302110_09350): ribonuclease HII [K03470; EC 3.1.26.4]
